Fatty acid degradation - Kushneria konosiri
KEGG pathway kus00071
Organism: Kushneria konosiri (Prokaryotes > Bacteria > other Gammaproteobacteria > Kushneria)
Genes are placed on KEGG's reference pathway by orthology. The organism may not use every step.
Class: Metabolism > Lipid metabolism

Reactions
* Palmitoyl-CoA => trans-Hexadec-2-enoyl-CoA. Palmitoyl-CoA + FAD <=> trans-Hexadec-2-enoyl-CoA + FADH2 (R01279, EC 1.3.8.7). Catalysed by acyl-CoA dehydrogenase: B9G99_11880.
* Tetradecanoyl-CoA => trans-Tetradec-2-enoyl-CoA. Tetradecanoyl-CoA + FAD <=> trans-Tetradec-2-enoyl-CoA + FADH2 (R03990, EC 1.3.8.7). Catalysed by acyl-CoA dehydrogenase: B9G99_11880.
* Lauroyl-CoA => 2-trans-Dodecenoyl-CoA. Lauroyl-CoA + FAD <=> 2-trans-Dodecenoyl-CoA + FADH2 (R03857, EC 1.3.8.7). Catalysed by acyl-CoA dehydrogenase: B9G99_11880.
* Decanoyl-CoA => trans-Dec-2-enoyl-CoA. Decanoyl-CoA + FAD <=> trans-Dec-2-enoyl-CoA + FADH2 (R04754, EC 1.3.8.7). Catalysed by acyl-CoA dehydrogenase: B9G99_11880.
* Octanoyl-CoA => trans-Oct-2-enoyl-CoA. Octanoyl-CoA + FAD <=> trans-Oct-2-enoyl-CoA + FADH2 (R03777, EC 1.3.8.7). Catalysed by acyl-CoA dehydrogenase: B9G99_11880.
* Hexanoyl-CoA => trans-Hex-2-enoyl-CoA. Hexanoyl-CoA + FAD <=> trans-Hex-2-enoyl-CoA + FADH2 (R04751, EC 1.3.8.7). Catalysed by acyl-CoA dehydrogenase: B9G99_11880.
* 3-Oxohexanoyl-CoA <=> Butanoyl-CoA + Acetyl-CoA. Acetyl-CoA + Butanoyl-CoA <=> CoA + 3-Oxohexanoyl-CoA (R01177, EC 2.3.1.9). Catalysed by acetyl-CoA C-acetyltransferase: B9G99_04485.
* Butanoyl-CoA => Crotonoyl-CoA. Butanoyl-CoA + FAD <=> FADH2 + Crotonoyl-CoA (R01175, EC 1.3.8.7). Catalysed by acyl-CoA dehydrogenase: B9G99_11880.
* Acetoacetyl-CoA <=> Acetyl-CoA. 2 Acetyl-CoA <=> CoA + Acetoacetyl-CoA (R00238, EC 2.3.1.9). Catalysed by acetyl-CoA C-acetyltransferase: B9G99_04485.
* Hexadecanoic acid <=> Palmitoyl-CoA. ATP + Hexadecanoic acid + CoA <=> AMP + Palmitoyl-CoA + Diphosphate (R01280, EC 6.2.1.3). Catalysed by long-chain-fatty-acid---CoA ligase: B9G99_00625.
* Primary alcohol <=> Aldehyde. Primary alcohol + NAD+ <=> Aldehyde + NADH + H+ (R00623, EC 1.1.1.1). Catalysed by S-(hydroxymethyl)glutathione dehydrogenase / alcohol dehydrogenase: B9G99_07275, B9G99_01355.
* Aldehyde <=> Fatty acid. Aldehyde + NAD+ + H2O <=> Fatty acid + NADH + H+ (R00631, EC 1.2.1.3). Catalysed by aldehyde dehydrogenase (NAD+): B9G99_06675.
* Oxidized rubredoxin => Reduced rubredoxin. 2 Reduced rubredoxin + NAD+ + H+ <=> 2 Oxidized rubredoxin + NADH (R02000, EC 1.18.1.3). Catalysed by 3-phenylpropionate/trans-cinnamate dioxygenase ferredoxin reductase component: B9G99_02435.

Modules complete in this genome
* beta-Oxidation, acyl-CoA synthesis (M00086)
